Pathway: Thiamine metabolism - Hathewaya histolytica
KEGG pathway hhw00730
Organism: Hathewaya histolytica (Prokaryotes > Bacteria > Clostridia > Hathewaya)
Genes are placed on KEGG's reference pathway by orthology. The organism may not use every step.
Only part of this genome's gene assignments is listed here.
Class: Metabolism > Metabolism of cofactors and vitamins

Thiamine salvage pathway, HMP/HET => TMP (module M00899, complete in this genome):
1) 5-(2-Hydroxyethyl)-4-methylthiazole => 4-Methyl-5-(2-phosphooxyethyl)thiazole. ATP + 5-(2-Hydroxyethyl)-4-methylthiazole <=> ADP + 4-Methyl-5-(2-phosphooxyethyl)thiazole (R04448, EC 2.7.1.50). Catalysed by hydroxyethylthiazole kinase: thiM (NCTC503_00549).
2) New starting compound: 4-Amino-5-hydroxymethyl-2-methylpyrimidine => 4-Amino-2-methyl-5-(phosphooxymethyl)pyrimidine. ATP + 4-Amino-5-hydroxymethyl-2-methylpyrimidine <=> ADP + 4-Amino-2-methyl-5-(phosphooxymethyl)pyrimidine (R03471, EC 2.7.1.49). Catalysed by hydroxymethylpyrimidine/phosphomethylpyrimidine kinase: thiD (NCTC503_00548).
3) 4-Amino-2-methyl-5-(phosphooxymethyl)pyrimidine => 4-Amino-5-hydroxymethyl-2-methylpyrimidine diphosphate. ATP + 4-Amino-2-methyl-5-(phosphooxymethyl)pyrimidine <=> ADP + 4-Amino-5-hydroxymethyl-2-methylpyrimidine diphosphate (R04509, EC 2.7.4.7). Catalysed by hydroxymethylpyrimidine/phosphomethylpyrimidine kinase: thiD.
4) 4-Amino-5-hydroxymethyl-2-methylpyrimidine diphosphate + 4-Methyl-5-(2-phosphooxyethyl)thiazole => Thiamin monophosphate. 4-Amino-5-hydroxymethyl-2-methylpyrimidine diphosphate + 4-Methyl-5-(2-phosphooxyethyl)thiazole <=> Diphosphate + Thiamin monophosphate (R03223, EC 2.5.1.3). Catalysed by thiamine-phosphate pyrophosphorylase: thiE (NCTC503_00550).

Thiamine biosynthesis, prokaryotes, AIR (+ DXP/tyrosine) => TMP/TPP (module M00127, partly present):
1) Sulfur-carrier protein => Adenylyl-[sulfur-carrier protein]. Reaction R07459.
2) Adenylyl-[sulfur-carrier protein] => Thiocarboxy-[sulfur-carrier protein]. [Enzyme]-S-sulfanylcysteine + Adenylyl-[sulfur-carrier protein] + Reduced acceptor <=> AMP + Thiocarboxy-[sulfur-carrier protein] + [Enzyme]-cysteine + Acceptor (R07461, EC 2.8.1.4). Catalysed by tRNA uracil 4-sulfurtransferase: thiI (NCTC503_00275).
3) New starting compound: L-Tyrosine => Iminoglycine. L-Tyrosine + S-Adenosyl-L-methionine + Reduced acceptor <=> Iminoglycine + 4-Cresol + 5'-Deoxyadenosine + L-Methionine + Acceptor (R10246, EC 4.1.99.19). Catalysed by 2-iminoacetate synthase: thiH (NCTC503_02725).
4) 1-Deoxy-D-xylulose 5-phosphate + Iminoglycine + Thiocarboxy-[sulfur-carrier protein] => 2-[(2R,5Z)-2-Carboxy-4-methylthiazol-5(2H)-ylidene]ethyl phosphate. Reaction R10247.
5) 2-[(2R,5Z)-2-Carboxy-4-methylthiazol-5(2H)-ylidene]ethyl phosphate => 2-(2-Carboxy-4-methylthiazol-5-yl)ethyl phosphate. Reaction R09977.
6) New starting compound: Aminoimidazole ribotide => 4-Amino-2-methyl-5-(phosphooxymethyl)pyrimidine. Aminoimidazole ribotide + S-Adenosyl-L-methionine <=> 4-Amino-2-methyl-5-(phosphooxymethyl)pyrimidine + 5'-Deoxyadenosine + L-Methionine + Formate + CO (R03472, EC 4.1.99.17). Catalysed by phosphomethylpyrimidine synthase: thiC (NCTC503_01396).
7) 4-Amino-2-methyl-5-(phosphooxymethyl)pyrimidine => 4-Amino-5-hydroxymethyl-2-methylpyrimidine diphosphate. Reaction R04509 (thiD), as in step 3 of module M00899.
8) 4-Amino-5-hydroxymethyl-2-methylpyrimidine diphosphate + 2-(2-Carboxy-4-methylthiazol-5-yl)ethyl phosphate => Thiamin monophosphate. 4-Amino-5-hydroxymethyl-2-methylpyrimidine diphosphate + 2-(2-Carboxy-4-methylthiazol-5-yl)ethyl phosphate <=> Thiamin monophosphate + Diphosphate + CO2 (R10712, EC 2.5.1.3). Catalysed by thiamine-phosphate pyrophosphorylase: thiE.
9) Thiamin monophosphate => Thiamin diphosphate. Reaction R00617.

Further reactions:
  Thiamin monophosphate => Thiamine. Thiamin monophosphate + H2O <=> Thiamine + Orthophosphate (R02135, EC 3.1.3.1, 3.1.3.100). Catalysed by alkaline phosphatase: phoA (NCTC503_02317); ribosome biogenesis GTPase / thiamine phosphate phosphatase: rsgA (NCTC503_01539).
  Thiamine => Thiamin diphosphate. ATP + Thiamine <=> AMP + Thiamin diphosphate (R00619, EC 2.7.6.2). Catalysed by thiamine pyrophosphokinase: thiN (NCTC503_01537).
  Thiamin diphosphate => Thiamin monophosphate. Thiamin diphosphate + H2O <=> Thiamin monophosphate + Orthophosphate (R00615, EC 3.6.1.-). Catalysed by ribosome biogenesis GTPase / thiamine phosphate phosphatase: rsgA.
  Thiamin diphosphate => Thiamin triphosphate. Thiamin diphosphate + ADP <=> Thiamin triphosphate + AMP (R11319, EC 2.7.4.3). Catalysed by adenylate kinase: adk (NCTC503_02418).
  D-Glyceraldehyde 3-phosphate + Pyruvate => 1-Deoxy-D-xylulose 5-phosphate. Pyruvate + D-Glyceraldehyde 3-phosphate <=> 1-Deoxy-D-xylulose 5-phosphate + CO2 (R05636, EC 2.2.1.7). Catalysed by 1-deoxy-D-xylulose-5-phosphate synthase: dxs (NCTC503_01202).
  [Enzyme]-cysteine + L-Cysteine => [Enzyme]-S-sulfanylcysteine. [Enzyme]-cysteine + L-Cysteine <=> [Enzyme]-S-sulfanylcysteine + L-Alanine (R07460, EC 2.8.1.7). Catalysed by cysteine desulfurase: iscS (NCTC503_00274), nifS (NCTC503_01602).

Modules complete in this genome:
  Thiamine salvage pathway, HMP/HET => TMP (M00899)
